Fatty acid biosynthesis in Bacillus thuringiensis

Class: Lipid metabolism. Proteins placed by automatic annotation (unreviewed entries).

Member: beta-ketoacyl-[acyl-carrier-protein] synthase III (EC 2.3.1.180); branched-chain beta-ketoacyl-[acyl-carrier-protein] synthase (EC 2.3.1.300). Genes: fabH (CAB88_05480, A0A0G3E229)
  malonyl-[ACP] + acetyl-CoA + H(+) = 3-oxobutanoyl-[ACP] + CO2 + CoA [RHEA:12080]
  2-methylpropanoyl-CoA + malonyl-[ACP] + H(+) = 4-methyl-3-oxopentanoyl-[ACP] + CO2 + CoA [RHEA:42268]
  butanoyl-CoA + malonyl-[ACP] + H(+) = 3-oxohexanoyl-[ACP] + CO2 + CoA [RHEA:42248]
  hexanoyl-CoA + malonyl-[ACP] + H(+) = 3-oxooctanoyl-[ACP] + CO2 + CoA [RHEA:42256]
  3-methylbutanoyl-CoA + malonyl-[ACP] + H(+) = 5-methyl-3-oxohexanoyl-[ACP] + CO2 + CoA [RHEA:42272]
  propanoyl-CoA + malonyl-[ACP] + H(+) = 3-oxopentanoyl-[ACP] + CO2 + CoA [RHEA:42244]
  (2S)-2-methylbutanoyl-CoA + malonyl-[ACP] + H(+) = (4S)-4-methyl-3-oxohexanoyl-[ACP] + CO2 + CoA [RHEA:42276]
  pentanoyl-CoA + malonyl-[ACP] + H(+) = 3-oxoheptanoyl-[ACP] + CO2 + CoA [RHEA:42252]
  heptanoyl-CoA + malonyl-[ACP] + H(+) = 3-oxononanoyl-[ACP] + CO2 + CoA [RHEA:42260]
Member: beta-ketoacyl-[acyl-carrier-protein] synthase III (EC 2.3.1.180); branched-chain beta-ketoacyl-[acyl-carrier-protein] synthase (EC 2.3.1.300). Genes: fabH (CAB88_08520, A0A1W6WLL2)
  malonyl-[ACP] + acetyl-CoA + H(+) = 3-oxobutanoyl-[ACP] + CO2 + CoA [RHEA:12080]
  2-methylpropanoyl-CoA + malonyl-[ACP] + H(+) = 4-methyl-3-oxopentanoyl-[ACP] + CO2 + CoA [RHEA:42268]
  butanoyl-CoA + malonyl-[ACP] + H(+) = 3-oxohexanoyl-[ACP] + CO2 + CoA [RHEA:42248]
  3-methylbutanoyl-CoA + malonyl-[ACP] + H(+) = 5-methyl-3-oxohexanoyl-[ACP] + CO2 + CoA [RHEA:42272]
  hexanoyl-CoA + malonyl-[ACP] + H(+) = 3-oxooctanoyl-[ACP] + CO2 + CoA [RHEA:42256]
  propanoyl-CoA + malonyl-[ACP] + H(+) = 3-oxopentanoyl-[ACP] + CO2 + CoA [RHEA:42244]
  (2S)-2-methylbutanoyl-CoA + malonyl-[ACP] + H(+) = (4S)-4-methyl-3-oxohexanoyl-[ACP] + CO2 + CoA [RHEA:42276]
  pentanoyl-CoA + malonyl-[ACP] + H(+) = 3-oxoheptanoyl-[ACP] + CO2 + CoA [RHEA:42252]
  heptanoyl-CoA + malonyl-[ACP] + H(+) = 3-oxononanoyl-[ACP] + CO2 + CoA [RHEA:42260]
Member: 3-oxoacyl-[acyl-carrier-protein] reductase (EC 1.1.1.100). Genes: CAB88_17910 (A0A1B1L9F2), CAB88_19670 (A0A1B1LAN3)
  a (3R)-hydroxyacyl-[ACP] + NADP(+) = a 3-oxoacyl-[ACP] + NADPH + H(+) [RHEA:17397]
Member: beta-ketoacyl-[acyl-carrier-protein] synthase I (EC 2.3.1.41); beta-ketoacyl-[acyl-carrier-protein] synthase II (EC 2.3.1.179). Genes: CAB88_05485 (A0A0G3DV85)
  a fatty acyl-[ACP] + malonyl-[ACP] + H(+) = a 3-oxoacyl-[ACP] + holo-[ACP] + CO2 [RHEA:22836]
  (9Z)-hexadecenoyl-[ACP] + malonyl-[ACP] + H(+) = 3-oxo-(11Z)-octadecenoyl-[ACP] + holo-[ACP] + CO2 [RHEA:55040]
Other members. Genes: acpP (CAB88_19665, A0A0B6BSF6), CAB88_21470 (A0A0K0QGY3)
